LPS core biosynthesis in Chitinophaga flava

Class: Bacterial outer membrane biogenesis. Proteins placed by automatic annotation (unreviewed entries).

Member: lipid IVA 3-deoxy-D-manno-octulosonic acid transferase (EC 2.4.99.12). Genes: DF182_16945 (A0A365XRS2)
  lipid IVA (E. coli) + CMP-3-deoxy-beta-D-manno-octulosonate = alpha-Kdo-(2->6)-lipid IVA (E. coli) + CMP + H(+) [RHEA:28066]
